# MDP0000939744 targets (part 4 of 6)

Organism: Malus domestica
Source: PlantRegMap
Method: promoter scan with the factor's binding motif, no further support

Genes with the motif in their promoter, continued:
MDP0000233354, MDP0000496434, MDP0000353109, MDP0000880799, MDP0000245646, MDP0000455689, MDP0000271349, MDP0000229894, MDP0000272522, MDP0000381531, MDP0000263645, MDP0000830795, MDP0000257380, MDP0000571945, MDP0000248838, MDP0000213169, MDP0000221561, MDP0000287423, MDP0000948037, MDP0000317433, MDP0000867915, MDP0000314244, MDP0000351024, MDP0000212085, MDP0000211991,
MDP0000203312, MDP0000294525, MDP0000221176, MDP0000279048, MDP0000243940, MDP0000203218, MDP0000165186, MDP0000684281, MDP0000319447, MDP0000194505, MDP0000118904, MDP0000286160, MDP0000477969, MDP0000145521, MDP0000396072, MDP0000198500, MDP0000795703, MDP0000578467, MDP0000180410, MDP0000212045, MDP0000253782, MDP0000906161, MDP0000167183, MDP0000270504, MDP0000421533,
MDP0000845685, MDP0000817239, MDP0000490152, MDP0000771573, MDP0000263586, MDP0000301367, MDP0000568871, MDP0000307451, MDP0000295653, MDP0000894344, MDP0000127231, MDP0000215259, MDP0000259013, MDP0000699296, MDP0000233007, MDP0000305095, MDP0000133008, MDP0000258063, MDP0000163273, MDP0000405156, MDP0000251255, MDP0000305038, MDP0000196131, MDP0000824176, MDP0000138275,
MDP0000493838, MDP0000260800, MDP0000221653, MDP0000298547, MDP0000881537, MDP0000151553, MDP0000308372, MDP0000420392, MDP0000148839, MDP0000121448, MDP0000314806, MDP0000542322, MDP0000300272, MDP0000199578, MDP0000399295, MDP0000275724, MDP0000192586, MDP0000553394, MDP0000143765, MDP0000851474, MDP0000254288, MDP0000457052, MDP0000229435, MDP0000297805, MDP0000309505,
MDP0000569149, MDP0000254231, MDP0000324427, MDP0000895624, MDP0000762624, MDP0000463166, MDP0000265727, MDP0000322621, MDP0000138294, MDP0000121134, MDP0000843744, MDP0000525094, MDP0000217124, MDP0000129412, MDP0000431602, MDP0000221769, MDP0000119262, MDP0000494502, MDP0000125428, MDP0000264823, MDP0000230429, MDP0000294984, MDP0000309476, MDP0000281051, MDP0000306441,
MDP0000446522, MDP0000198760, MDP0000261125, MDP0000700484, MDP0000251669, MDP0000130727, MDP0000738937, MDP0000181662, MDP0000214218, MDP0000196007, MDP0000199939, MDP0000748068, MDP0000162692, MDP0000221524, MDP0000158809, MDP0000704356, MDP0000131617, MDP0000174848, MDP0000503832, MDP0000280987, MDP0000312017, MDP0000147218, MDP0000630281, MDP0000229391, MDP0000170433,
MDP0000703990, MDP0000798088, MDP0000295227, MDP0000154113, MDP0000754101, MDP0000894176, MDP0000666725, MDP0000126820, MDP0000361657, MDP0000166899, MDP0000224222, MDP0000512495, MDP0000756709, MDP0000271077, MDP0000314020, MDP0000146616, MDP0000282414, MDP0000218440, MDP0000554317, MDP0000530206, MDP0000653993, MDP0000832347, MDP0000359744, MDP0000131463, MDP0000450109,
MDP0000358659, MDP0000263882, MDP0000318499, MDP0000279733, MDP0000337774, MDP0000286974, MDP0000218897, MDP0000617984, MDP0000129203, MDP0000220199, MDP0000253298, MDP0000296708, MDP0000238556, MDP0000136519, MDP0000869347, MDP0000557876, MDP0000813097, MDP0000188323, MDP0000267235, MDP0000173425, MDP0000758053, MDP0000308232, MDP0000705244, MDP0000316414, MDP0000897919,
MDP0000260390, MDP0000250719, MDP0000306332, MDP0000121074, MDP0000229527, MDP0000207314, MDP0000827937, MDP0000296410, MDP0000927351, MDP0000835638, MDP0000291494, MDP0000252050, MDP0000860039, MDP0000158370, MDP0000318429, MDP0000414452, MDP0000172477, MDP0000228367, MDP0000851390, MDP0000835812, MDP0000298975, MDP0000007676, MDP0000150157, MDP0000667089, MDP0000307520,
MDP0000224698, MDP0000156132, MDP0000315449, MDP0000945679, MDP0000310001, MDP0000159741, MDP0000168307, MDP0000321847, MDP0000471588, MDP0000258071, MDP0000256809, MDP0000163728, MDP0000298245, MDP0000243861, MDP0000283097, MDP0000343281, MDP0000394168, MDP0000314219, MDP0000126569, MDP0000641053, MDP0000171866, MDP0000835918, MDP0000277295, MDP0000371499, MDP0000663428,
MDP0000299519, MDP0000324057, MDP0000462268, MDP0000131500, MDP0000261517, MDP0000164976, MDP0000323739, MDP0000338608, MDP0000233803, MDP0000333956, MDP0000177041, MDP0000692555, MDP0000204914, MDP0000247130, MDP0000187883, MDP0000241347, MDP0000853319, MDP0000449247, MDP0000297646, MDP0000781098, MDP0000230112, MDP0000219449, MDP0000313964, MDP0000285078, MDP0000196076,
MDP0000119080, MDP0000909697, MDP0000218020, MDP0000259995, MDP0000176870, MDP0000261365, MDP0000312162, MDP0000329654, MDP0000240062, MDP0000423190, MDP0000179301, MDP0000287037, MDP0000211556, MDP0000263183, MDP0000136587, MDP0000215239, MDP0000307243, MDP0000163314, MDP0000302267, MDP0000792433, MDP0000161903, MDP0000381631, MDP0000208022, MDP0000154470, MDP0000941476,
MDP0000359767, MDP0000428137, MDP0000273007, MDP0000222938, MDP0000315497, MDP0000227669, MDP0000125245, MDP0000231245, MDP0000873177, MDP0000555942, MDP0000141837, MDP0000184935, MDP0000745503, MDP0000133612, MDP0000311115, MDP0000930401, MDP0000168013, MDP0000221211, MDP0000568204, MDP0000208026, MDP0000130030, MDP0000262032, MDP0000310987, MDP0000282390, MDP0000270225,
MDP0000211134, MDP0000297920, MDP0000150973, MDP0000238381, MDP0000204900, MDP0000420611, MDP0000240682, MDP0000153253, MDP0000301279, MDP0000287433, MDP0000148903, MDP0000310231, MDP0000482418, MDP0000808281, MDP0000299112, MDP0000419883, MDP0000653934, MDP0000779572, MDP0000670228, MDP0000213618, MDP0000278621, MDP0000273495, MDP0000496071, MDP0000299484, MDP0000691413,
MDP0000303610, MDP0000176396, MDP0000259111, MDP0000689221, MDP0000585315, MDP0000154918, MDP0000729532, MDP0000458351, MDP0000217948, MDP0000355694, MDP0000147988, MDP0000226879, MDP0000196937, MDP0000194223, MDP0000353053, MDP0000223580, MDP0000280673, MDP0000222057, MDP0000222217, MDP0000805615, MDP0000280766, MDP0000290088, MDP0000341008, MDP0000329104, MDP0000177386,
MDP0000198741, MDP0000472409, MDP0000288858, MDP0000231680, MDP0000638244, MDP0000298414, MDP0000698082, MDP0000528666, MDP0000513732, MDP0000287017, MDP0000255768, MDP0000836444, MDP0000410971, MDP0000125166, MDP0000286643, MDP0000308837, MDP0000253858, MDP0000165287, MDP0000773415, MDP0000211422, MDP0000139079, MDP0000357683, MDP0000122563, MDP0000324950, MDP0000330473,
MDP0000268505, MDP0000184420, MDP0000794044, MDP0000302293, MDP0000230308, MDP0000258908, MDP0000225134, MDP0000163157, MDP0000137206, MDP0000154693, MDP0000178382, MDP0000922717, MDP0000296871, MDP0000348226, MDP0000302221, MDP0000132973, MDP0000221766, MDP0000599819, MDP0000840014, MDP0000233321, MDP0000348372, MDP0000638355, MDP0000189755, MDP0000293312, MDP0000893990,
MDP0000146764, MDP0000601632, MDP0000279765, MDP0000283641, MDP0000356415, MDP0000722508, MDP0000694700, MDP0000691739, MDP0000221961, MDP0000449130, MDP0000209144, MDP0000703486, MDP0000276121, MDP0000191962, MDP0000391248, MDP0000537302, MDP0000811791, MDP0000177806, MDP0000230908, MDP0000855925, MDP0000138035, MDP0000130010, MDP0000781078, MDP0000215273, MDP0000182350,
MDP0000496647, MDP0000218723, MDP0000520438, MDP0000866809, MDP0000492946, MDP0000120660, MDP0000303573, MDP0000551907, MDP0000380988, MDP0000256258, MDP0000211955, MDP0000130864, MDP0000716238, MDP0000394374, MDP0000938099, MDP0000173845, MDP0000172275, MDP0000738870, MDP0000219849, MDP0000459293, MDP0000146017, MDP0000261466, MDP0000302187, MDP0000450792, MDP0000154472,
MDP0000291300, MDP0000174750, MDP0000237117, MDP0000344345, MDP0000760371, MDP0000138296, MDP0000157297, MDP0000514115, MDP0000145995, MDP0000209007, MDP0000122716, MDP0000184265, MDP0000259770, MDP0000445973, MDP0000293996, MDP0000228257, MDP0000313425, MDP0000229370, MDP0000270811, MDP0000320348, MDP0000301226, MDP0000353057, MDP0000266354, MDP0000354065, MDP0000214257,
MDP0000271667, MDP0000311504, MDP0000021756, MDP0000212310, MDP0000241448, MDP0000259799, MDP0000253212, MDP0000354311, MDP0000712148, MDP0000441764, MDP0000921891, MDP0000279746, MDP0000244420, MDP0000134319, MDP0000270104, MDP0000210308, MDP0000664357, MDP0000149404, MDP0000223170, MDP0000860563, MDP0000320398, MDP0000132630, MDP0000261428, MDP0000722052, MDP0000205660,
MDP0000246887, MDP0000250440, MDP0000123873, MDP0000299496, MDP0000176436, MDP0000164473, MDP0000142408, MDP0000177055, MDP0000938928, MDP0000666438, MDP0000357281, MDP0000347010, MDP0000263445, MDP0000359549, MDP0000123699, MDP0000340600, MDP0000310835, MDP0000162062, MDP0000129945, MDP0000864704, MDP0000184300, MDP0000264476, MDP0000148857, MDP0000119406, MDP0000294354,
MDP0000298335, MDP0000138109, MDP0000158374, MDP0000573752, MDP0000791550, MDP0000151248, MDP0000850015, MDP0000212117, MDP0000188959, MDP0000272737, MDP0000165874, MDP0000368496, MDP0000185210, MDP0000216084, MDP0000569930, MDP0000215371, MDP0000144618, MDP0000207831, MDP0000794801, MDP0000218166, MDP0000543696, MDP0000253543, MDP0000135882, MDP0000285931, MDP0000603488,
MDP0000684823, MDP0000226786, MDP0000262029, MDP0000212543, MDP0000275150, MDP0000164095, MDP0000247187, MDP0000193828, MDP0000611555, MDP0000247324, MDP0000245056, MDP0000245433, MDP0000159359, MDP0000316304, MDP0000286524, MDP0000818514, MDP0000308146, MDP0000192049, MDP0000214034, MDP0000123379, MDP0000275032, MDP0000221361, MDP0000195108, MDP0000195997, MDP0000173545,
MDP0000173468, MDP0000309747, MDP0000552175, MDP0000340087, MDP0000410663, MDP0000887093, MDP0000279713, MDP0000172862, MDP0000125466, MDP0000180148, MDP0000304996, MDP0000300891, MDP0000188214, MDP0000303022, MDP0000160664, MDP0000167910, MDP0000672871, MDP0000872769, MDP0000850193, MDP0000356735, MDP0000224040, MDP0000175446, MDP0000296675, MDP0000189372, MDP0000188551,
MDP0000262628, MDP0000182981, MDP0000166916, MDP0000295900, MDP0000154715, MDP0000217009, MDP0000735408, MDP0000350976, MDP0000164979, MDP0000288554, MDP0000279409, MDP0000318032, MDP0000216218, MDP0000432934, MDP0000526261, MDP0000275417, MDP0000150863, MDP0000210897, MDP0000212933, MDP0000123673, MDP0000230950, MDP0000352651, MDP0000295848, MDP0000172936, MDP0000637728,
MDP0000181626, MDP0000274556, MDP0000732133, MDP0000271622, MDP0000189899, MDP0000443255, MDP0000181481, MDP0000793287, MDP0000244267, MDP0000232774, MDP0000221093, MDP0000273180, MDP0000333084, MDP0000261439, MDP0000832599, MDP0000849735, MDP0000252922, MDP0000200853, MDP0000158074, MDP0000203835, MDP0000216339, MDP0000238832, MDP0000526864, MDP0000223749, MDP0000196363,
MDP0000851477, MDP0000308794, MDP0000144181, MDP0000172303, MDP0000276283, MDP0000933660, MDP0000483385, MDP0000760318, MDP0000415733, MDP0000173769, MDP0000302965, MDP0000866013, MDP0000130769, MDP0000692031, MDP0000351930, MDP0000338365, MDP0000316310, MDP0000734554, MDP0000279057, MDP0000303463, MDP0000286960, MDP0000321984, MDP0000225842, MDP0000340848, MDP0000241249,
MDP0000249984, MDP0000737054, MDP0000456223, MDP0000316238, MDP0000132843, MDP0000190765, MDP0000566327, MDP0000190549, MDP0000272003, MDP0000130995, MDP0000190075, MDP0000564884, MDP0000208198, MDP0000819660, MDP0000240474, MDP0000222760, MDP0000359847, MDP0000836166, MDP0000236202, MDP0000295370, MDP0000554525, MDP0000139428, MDP0000677791, MDP0000318127, MDP0000321945,
MDP0000852479, MDP0000941162, MDP0000275347, MDP0000274522, MDP0000585511, MDP0000201872, MDP0000137471, MDP0000817278, MDP0000255268, MDP0000232846, MDP0000226799, MDP0000131133, MDP0000367074, MDP0000361449, MDP0000146594, MDP0000312169, MDP0000275660, MDP0000260377, MDP0000939266, MDP0000651561, MDP0000227277, MDP0000262020, MDP0000333349, MDP0000230504, MDP0000297029,
MDP0000213908, MDP0000276413, MDP0000191228, MDP0000235065, MDP0000538514, MDP0000147648, MDP0000251667, MDP0000229760, MDP0000771577, MDP0000325800, MDP0000303799, MDP0000286298, MDP0000929558, MDP0000129019, MDP0000208072, MDP0000844180, MDP0000343018, MDP0000805790, MDP0000600063, MDP0000158556, MDP0000253572, MDP0000492954, MDP0000233239, MDP0000304964, MDP0000209219,
MDP0000923102, MDP0000127498, MDP0000320102, MDP0000354296, MDP0000205001, MDP0000301756, MDP0000700880, MDP0000121635, MDP0000494650, MDP0000146122, MDP0000322442, MDP0000271128, MDP0000134944, MDP0000169170, MDP0000161742, MDP0000282827, MDP0000808772, MDP0000354366, MDP0000120966, MDP0000365712, MDP0000150936, MDP0000284529, MDP0000120592, MDP0000321050, MDP0000347726,
MDP0000134879, MDP0000366609, MDP0000233407, MDP0000228302, MDP0000798346, MDP0000308736, MDP0000252130, MDP0000139843, MDP0000240860, MDP0000713248, MDP0000146511, MDP0000286092, MDP0000150916, MDP0000910106, MDP0000367422, MDP0000756448, MDP0000132738, MDP0000946489, MDP0000059789, MDP0000209860, MDP0000939744, MDP0000136723, MDP0000880252, MDP0000292651, MDP0000353802,
MDP0000213117, MDP0000323491, MDP0000239951, MDP0000925711, MDP0000299639, MDP0000355283, MDP0000199422, MDP0000165224, MDP0000296297, MDP0000167947, MDP0000321001, MDP0000189647, MDP0000201016, MDP0000359932, MDP0000304854, MDP0000195759, MDP0000691026, MDP0000124196, MDP0000482420, MDP0000286184, MDP0000142193, MDP0000570974, MDP0000177568, MDP0000385086, MDP0000842796,
MDP0000408970, MDP0000422421, MDP0000180376, MDP0000281591, MDP0000257129, MDP0000191099, MDP0000208171, MDP0000666211, MDP0000812621, MDP0000314884, MDP0000315075, MDP0000478479, MDP0000135108, MDP0000278291, MDP0000140942, MDP0000886612, MDP0000124069, MDP0000919667, MDP0000243005, MDP0000419196, MDP0000318547, MDP0000492026, MDP0000240012, MDP0000867863, MDP0000199024,
MDP0000266451, MDP0000122753, MDP0000322755, MDP0000151748, MDP0000135355, MDP0000145555, MDP0000319333, MDP0000829083, MDP0000916313, MDP0000275922, MDP0000139362, MDP0000199487, MDP0000866236, MDP0000172549, MDP0000224137, MDP0000175621, MDP0000862488, MDP0000899916, MDP0000062066, MDP0000212510, MDP0000223154, MDP0000125469, MDP0000268849, MDP0000292645, MDP0000267894,
MDP0000811444, MDP0000204731, MDP0000067565, MDP0000144432, MDP0000241462, MDP0000408450, MDP0000571642, MDP0000759860, MDP0000412607, MDP0000591257, MDP0000170687, MDP0000574604, MDP0000354335, MDP0000231348, MDP0000238170, MDP0000194111, MDP0000949271, MDP0000153587, MDP0000801284, MDP0000181867, MDP0000753748, MDP0000253984, MDP0000237955, MDP0000124175, MDP0000289069,
MDP0000122487, MDP0000258983, MDP0000805105, MDP0000250917, MDP0000199925, MDP0000202028, MDP0000296799, MDP0000168430, MDP0000342671, MDP0000180709, MDP0000224653, MDP0000442083, MDP0000689105, MDP0000256797, MDP0000299981, MDP0000269381, MDP0000594765, MDP0000221906, MDP0000196059, MDP0000697417, MDP0000143498, MDP0000170847, MDP0000225509, MDP0000508187, MDP0000289945,
MDP0000228166, MDP0000193041, MDP0000447214, MDP0000224116, MDP0000511151, MDP0000322466, MDP0000256303, MDP0000159007, MDP0000340068, MDP0000206455, MDP0000285270, MDP0000330738, MDP0000598637, MDP0000250518, MDP0000145180, MDP0000271935, MDP0000208389, MDP0000692160, MDP0000221794, MDP0000171235, MDP0000244739, MDP0000303560, MDP0000137890, MDP0000309160, MDP0000237591,
MDP0000243603, MDP0000209399, MDP0000211456, MDP0000147418, MDP0000836043, MDP0000288088, MDP0000847422, MDP0000204956, MDP0000264760, MDP0000168074, MDP0000430184, MDP0000226276, MDP0000306343, MDP0000836660, MDP0000198874, MDP0000321347, MDP0000701514, MDP0000290184, MDP0000623330, MDP0000305558, MDP0000379873, MDP0000135262, MDP0000263209, MDP0000292750, MDP0000248904,
MDP0000196332, MDP0000178729, MDP0000198410, MDP0000238252, MDP0000163411, MDP0000331619, MDP0000827286, MDP0000307049, MDP0000951954, MDP0000375160, MDP0000475729, MDP0000610136, MDP0000256021, MDP0000278274, MDP0000221335, MDP0000851531, MDP0000662326, MDP0000305070, MDP0000755424, MDP0000272515, MDP0000455628, MDP0000238982, MDP0000125819, MDP0000240094, MDP0000154436,
MDP0000359034, MDP0000217526, MDP0000306800, MDP0000184940, MDP0000252607, MDP0000191854, MDP0000139304, MDP0000191469, MDP0000137941, MDP0000170835, MDP0000231565, MDP0000238266, MDP0000267707, MDP0000860403, MDP0000262724, MDP0000170872, MDP0000822552, MDP0000277672, MDP0000287645, MDP0000934607, MDP0000298959, MDP0000780947, MDP0000133475, MDP0000254471, MDP0000310113,
MDP0000305387, MDP0000138633, MDP0000717179, MDP0000922473, MDP0000321089, MDP0000259294, MDP0000319258, MDP0000418846, MDP0000174692, MDP0000849577, MDP0000196325, MDP0000509016, MDP0000195076, MDP0000235992, MDP0000151317, MDP0000248123, MDP0000448256, MDP0000129164, MDP0000165017, MDP0000271168, MDP0000507001, MDP0000126298, MDP0000273185, MDP0000180461, MDP0000134854,
MDP0000298408, MDP0000232884, MDP0000848275, MDP0000593435, MDP0000798204, MDP0000120011, MDP0000156058, MDP0000898514, MDP0000254752, MDP0000215366, MDP0000163794, MDP0000127588, MDP0000133648, MDP0000279107, MDP0000639185, MDP0000286242, MDP0000169259, MDP0000759185, MDP0000185315, MDP0000312770, MDP0000234552, MDP0000201891, MDP0000225700, MDP0000180849, MDP0000631825,
MDP0000290730, MDP0000688394, MDP0000659511, MDP0000175066, MDP0000161016, MDP0000557836, MDP0000156362, MDP0000612592, MDP0000916788, MDP0000319015, MDP0000189874, MDP0000326619, MDP0000269150, MDP0000215992, MDP0000232588, MDP0000290630, MDP0000488395, MDP0000244589, MDP0000303255, MDP0000900908, MDP0000242313, MDP0000624367, MDP0000229169, MDP0000282166, MDP0000143659,
MDP0000244462, MDP0000157879, MDP0000775651, MDP0000606053, MDP0000219992, MDP0000122064, MDP0000174664, MDP0000215889, MDP0000242402, MDP0000171424, MDP0000298101, MDP0000264681, MDP0000252405, MDP0000745371, MDP0000131756, MDP0000265719, MDP0000129310, MDP0000189018, MDP0000769340, MDP0000704996, MDP0000281883, MDP0000234949, MDP0000184002, MDP0000135126, MDP0000146618,
MDP0000180018, MDP0000174854, MDP0000123894, MDP0000131486, MDP0000838358, MDP0000247601, MDP0000292917, MDP0000165711, MDP0000285587, MDP0000625181, MDP0000248112, MDP0000201030, MDP0000176209, MDP0000262007, MDP0000560705, MDP0000188908, MDP0000125856, MDP0000313664, MDP0000230980, MDP0000274981, MDP0000122603, MDP0000273159, MDP0000184069, MDP0000282232, MDP0000201966,
MDP0000204511, MDP0000227287, MDP0000320892, MDP0000259472, MDP0000159548, MDP0000602147, MDP0000261612, MDP0000783325, MDP0000191376, MDP0000211530, MDP0000132870, MDP0000221656, MDP0000300916, MDP0000319167, MDP0000208822, MDP0000166141, MDP0000138204, MDP0000283840, MDP0000384319, MDP0000171795, MDP0000159571, MDP0000148885, MDP0000264902, MDP0000251037, MDP0000393954,
MDP0000189941, MDP0000140680, MDP0000133636, MDP0000698835, MDP0000189635, MDP0000242150, MDP0000666415, MDP0000136171, MDP0000247199, MDP0000771231, MDP0000933329, MDP0000733746, MDP0000806174, MDP0000314980, MDP0000292455, MDP0000302512, MDP0000120387, MDP0000205601, MDP0000689812, MDP0000126338, MDP0000155814, MDP0000138249, MDP0000704196, MDP0000129394, MDP0000150630,
MDP0000280809, MDP0000929168, MDP0000212160, MDP0000295137, MDP0000950353, MDP0000185801, MDP0000630323, MDP0000363108, MDP0000906082, MDP0000348883, MDP0000333071, MDP0000131797, MDP0000586434, MDP0000789055, MDP0000145305, MDP0000761906, MDP0000279686, MDP0000202575, MDP0000261742, MDP0000631844, MDP0000226935, MDP0000236311, MDP0000745733, MDP0000291902, MDP0000175443,
MDP0000289039, MDP0000200821, MDP0000537221, MDP0000239405, MDP0000312505, MDP0000795548, MDP0000891319, MDP0000132276, MDP0000134734, MDP0000195428, MDP0000617328, MDP0000175335, MDP0000237120, MDP0000145857, MDP0000318868, MDP0000301703, MDP0000215232, MDP0000275704, MDP0000755167, MDP0000936159, MDP0000815644, MDP0000361591, MDP0000156421, MDP0000324635, MDP0000310917,
MDP0000159490, MDP0000191017, MDP0000267175, MDP0000263600, MDP0000557870, MDP0000156706, MDP0000189416, MDP0000088788, MDP0000776452, MDP0000215722, MDP0000261375, MDP0000293608, MDP0000829375, MDP0000238994, MDP0000297720, MDP0000209426, MDP0000384344, MDP0000307237, MDP0000154985, MDP0000176782, MDP0000210519, MDP0000198181, MDP0000179654, MDP0000821699, MDP0000227501,
MDP0000210353, MDP0000263333, MDP0000162339, MDP0000215386, MDP0000576040, MDP0000201048, MDP0000158520, MDP0000670412, MDP0000036086, MDP0000489101, MDP0000261143, MDP0000351156, MDP0000352480, MDP0000318965, MDP0000638634, MDP0000627820, MDP0000787720, MDP0000302095, MDP0000205921, MDP0000149474, MDP0000301927, MDP0000479177, MDP0000770507, MDP0000202361, MDP0000216052,
MDP0000180906, MDP0000122066, MDP0000233869, MDP0000140769, MDP0000897855, MDP0000212156, MDP0000203068, MDP0000321407, MDP0000298867, MDP0000449345, MDP0000394093, MDP0000551040, MDP0000588246, MDP0000328856, MDP0000257808, MDP0000660032, MDP0000353313, MDP0000187549, MDP0000375867, MDP0000316738, MDP0000199810, MDP0000201638, MDP0000309946, MDP0000807087, MDP0000285668,
MDP0000885773, MDP0000637622, MDP0000268008, MDP0000293285, MDP0000357833, MDP0000782897, MDP0000243827, MDP0000775552, MDP0000130184, MDP0000932518, MDP0000179365, MDP0000269765, MDP0000151144, MDP0000834920, MDP0000266956, MDP0000156682, MDP0000138004, MDP0000330164, MDP0000917866, MDP0000219662, MDP0000217792, MDP0000307850, MDP0000132186, MDP0000400114, MDP0000690272,
MDP0000291419, MDP0000920404, MDP0000132429, MDP0000248554, MDP0000793744, MDP0000122099, MDP0000302888, MDP0000250873, MDP0000141129, MDP0000172082, MDP0000281685, MDP0000134320, MDP0000040083, MDP0000309469, MDP0000205544, MDP0000254277, MDP0000662586, MDP0000286180, MDP0000293609, MDP0000125820, MDP0000081043, MDP0000364365, MDP0000405151, MDP0000319736, MDP0000724902,
MDP0000017063, MDP0000260947, MDP0000187830, MDP0000836906, MDP0000812018, MDP0000194110, MDP0000257673, MDP0000252776, MDP0000310118, MDP0000211636, MDP0000671122, MDP0000233667, MDP0000171994, MDP0000226405, MDP0000288576, MDP0000150952, MDP0000127796, MDP0000911132, MDP0000121475, MDP0000220571, MDP0000242569, MDP0000661864, MDP0000252497, MDP0000336462, MDP0000229222,
MDP0000123370, MDP0000588422, MDP0000309799, MDP0000410728, MDP0000232713, MDP0000318884, MDP0000368415, MDP0000493758, MDP0000266132, MDP0000604396, MDP0000123134, MDP0000260056, MDP0000228522, MDP0000165444, MDP0000198535, MDP0000295439, MDP0000257271, MDP0000198701, MDP0000274958, MDP0000171737, MDP0000183061, MDP0000306006, MDP0000945689, MDP0000015509, MDP0000365274,
MDP0000230637, MDP0000293923, MDP0000218486, MDP0000305350, MDP0000233401, MDP0000576756, MDP0000258197, MDP0000368231, MDP0000202866, MDP0000137453, MDP0000154944, MDP0000181323, MDP0000145727, MDP0000153436, MDP0000523939, MDP0000311776, MDP0000238643, MDP0000251031, MDP0000935996, MDP0000177627, MDP0000456290, MDP0000183737, MDP0000671882, MDP0000222729, MDP0000151562,
MDP0000124371, MDP0000216207, MDP0000155792, MDP0000675452, MDP0000171922, MDP0000204785, MDP0000172863, MDP0000163811, MDP0000865313, MDP0000209147, MDP0000192108, MDP0000037573, MDP0000157642, MDP0000234955, MDP0000260557, MDP0000148927, MDP0000308997, MDP0000199621, MDP0000796252, MDP0000184590, MDP0000163077, MDP0000139577, MDP0000259524, MDP0000810232, MDP0000303422,
MDP0000190473, MDP0000213570, MDP0000259854, MDP0000360951, MDP0000838058, MDP0000290496, MDP0000240772, MDP0000874347, MDP0000197761, MDP0000824892, MDP0000191216, MDP0000945338, MDP0000362503, MDP0000121920, MDP0000194722, MDP0000153068, MDP0000784969, MDP0000891556, MDP0000509269, MDP0000260287, MDP0000879911, MDP0000223371, MDP0000277413, MDP0000131126, MDP0000158451,
MDP0000173866, MDP0000302506, MDP0000333174, MDP0000631104, MDP0000630691, MDP0000166224, MDP0000490200, MDP0000772857, MDP0000396858, MDP0000144790, MDP0000297244, MDP0000313812, MDP0000263472, MDP0000647876, MDP0000264835, MDP0000756353, MDP0000207391, MDP0000278046, MDP0000337035, MDP0000245610, MDP0000824403, MDP0000137440, MDP0000232422, MDP0000269846, MDP0000353630,
MDP0000296018, MDP0000136589, MDP0000238119, MDP0000190105, MDP0000223216, MDP0000201907, MDP0000273079, MDP0000207324, MDP0000769247, MDP0000168767, MDP0000268112, MDP0000309538, MDP0000130210, MDP0000249502, MDP0000182077, MDP0000220197, MDP0000525933, MDP0000255711, MDP0000254470, MDP0000756398, MDP0000191853, MDP0000402583, MDP0000036030, MDP0000933110, MDP0000706467,
MDP0000209491, MDP0000130704, MDP0000911085, MDP0000401034, MDP0000394762, MDP0000522954, MDP0000211241, MDP0000910561, MDP0000169324, MDP0000166235, MDP0000700875, MDP0000195681, MDP0000173837, MDP0000538720, MDP0000252147, MDP0000349972, MDP0000657852, MDP0000550122, MDP0000200603, MDP0000452125, MDP0000208148, MDP0000617021, MDP0000281425, MDP0000228862, MDP0000592071,
MDP0000301080, MDP0000772832, MDP0000254268, MDP0000902209, MDP0000212628, MDP0000668354, MDP0000278972, MDP0000144907, MDP0000199386, MDP0000246204, MDP0000119926, MDP0000688613, MDP0000320695, MDP0000262620, MDP0000221993, MDP0000281817, MDP0000191698, MDP0000129618, MDP0000859597, MDP0000891106, MDP0000440066, MDP0000322608, MDP0000268148, MDP0000799187, MDP0000171308,
MDP0000319947, MDP0000248362, MDP0000731838, MDP0000772107, MDP0000198747, MDP0000186752, MDP0000822956, MDP0000303926, MDP0000759530, MDP0000385781, MDP0000664074, MDP0000228441, MDP0000200455, MDP0000862091, MDP0000276278, MDP0000342721, MDP0000160799, MDP0000753736, MDP0000165453, MDP0000224825, MDP0000861250, MDP0000148162, MDP0000148377, MDP0000649496, MDP0000200243,
MDP0000233229, MDP0000674040, MDP0000256239, MDP0000836170, MDP0000242554, MDP0000707005, MDP0000256697, MDP0000244116, MDP0000196711, MDP0000405405, MDP0000227168, MDP0000239522, MDP0000398153, MDP0000156385, MDP0000278727, MDP0000602947, MDP0000583619, MDP0000142895, MDP0000175346, MDP0000272976, MDP0000244867, MDP0000281371, MDP0000476376, MDP0000306612, MDP0000691977,
MDP0000834828, MDP0000358532, MDP0000292682, MDP0000204015, MDP0000354798, MDP0000189998, MDP0000254826, MDP0000310686, MDP0000241201, MDP0000123573, MDP0000247737, MDP0000199002, MDP0000301451, MDP0000136300, MDP0000912900, MDP0000646467, MDP0000285426, MDP0000137327, MDP0000154062, MDP0000309637, MDP0000130320, MDP0000279407, MDP0000830589, MDP0000128794, MDP0000205760,
MDP0000318443, MDP0000246118, MDP0000851476, MDP0000282244, MDP0000344643, MDP0000118869, MDP0000217330, MDP0000167289, MDP0000153831, MDP0000318861, MDP0000514128, MDP0000804361, MDP0000297189, MDP0000457027, MDP0000268732, MDP0000146787, MDP0000209190, MDP0000447570, MDP0000692598, MDP0000181657, MDP0000187904, MDP0000174411, MDP0000317703, MDP0000282113, MDP0000258747,
MDP0000165130, MDP0000039464, MDP0000359053, MDP0000729319, MDP0000308157, MDP0000296213, MDP0000354696, MDP0000158077, MDP0000319726, MDP0000228457, MDP0000309372, MDP0000286649, MDP0000346226, MDP0000308801, MDP0000595519, MDP0000901478, MDP0000188053, MDP0000122432, MDP0000293406, MDP0000121241, MDP0000178548, MDP0000321729, MDP0000308633, MDP0000168278, MDP0000131724,
MDP0000136727, MDP0000706379, MDP0000169177, MDP0000279344, MDP0000475073, MDP0000178406, MDP0000192231, MDP0000165749, MDP0000128277, MDP0000321664, MDP0000939857, MDP0000308573, MDP0000238571, MDP0000119330, MDP0000217829, MDP0000869125, MDP0000467988, MDP0000229768, MDP0000123432, MDP0000172214, MDP0000193144, MDP0000134469, MDP0000215737, MDP0000288647, MDP0000168781,
MDP0000285566, MDP0000870722, MDP0000192349, MDP0000291743, MDP0000149745, MDP0000931334, MDP0000612560, MDP0000259631, MDP0000199921, MDP0000341606, MDP0000565238, MDP0000189191, MDP0000316801, MDP0000151877, MDP0000188194, MDP0000788155, MDP0000935969, MDP0000300456, MDP0000322183, MDP0000585735, MDP0000140463, MDP0000223760, MDP0000197733, MDP0000362610, MDP0000292844,
MDP0000652631, MDP0000479478, MDP0000128541, MDP0000258933, MDP0000579882, MDP0000294628, MDP0000135235, MDP0000662303, MDP0000173905, MDP0000135483, MDP0000317886, MDP0000123399, MDP0000304668, MDP0000321372, MDP0000816382, MDP0000185886, MDP0000232307, MDP0000302745, MDP0000794184, MDP0000119814, MDP0000583656, MDP0000421777, MDP0000729863, MDP0000237251, MDP0000283756,
MDP0000190016, MDP0000191851, MDP0000646610, MDP0000513733, MDP0000325868, MDP0000243651, MDP0000187475, MDP0000135450, MDP0000325761, MDP0000891555, MDP0000290422, MDP0000266800, MDP0000875867, MDP0000121566, MDP0000879104, MDP0000163217, MDP0000273501, MDP0000235206, MDP0000291049, MDP0000300596, MDP0000383436, MDP0000334009, MDP0000149974, MDP0000872262, MDP0000253525,
MDP0000123709, MDP0000353529, MDP0000357955, MDP0000455604, MDP0000253714, MDP0000090454, MDP0000207828, MDP0000126068, MDP0000853274, MDP0000237828, MDP0000257140, MDP0000228003, MDP0000191668, MDP0000916623, MDP0000214647, MDP0000126623, MDP0000646524, MDP0000269293, MDP0000261311, MDP0000462344, MDP0000321444, MDP0000940828, MDP0000548838, MDP0000253123, MDP0000120762,
MDP0000166808, MDP0000148501, MDP0000249941, MDP0000257135, MDP0000278249, MDP0000263282, MDP0000190968, MDP0000268087, MDP0000169444, MDP0000301675, MDP0000270459, MDP0000160446, MDP0000222318, MDP0000357883, MDP0000690736, MDP0000347048, MDP0000569022, MDP0000241070, MDP0000218960, MDP0000291630, MDP0000143585, MDP0000878790, MDP0000221479, MDP0000249335, MDP0000530525
